UMP biosynthesis via de novo pathway in Thermaerobacter marianensis DSM 12885

Class: Pyrimidine metabolism. Proteins placed by automatic annotation (unreviewed entries).

Sub-pathway: (S)-dihydroorotate from bicarbonate
Step 1 of 3: carbamoyl-phosphate synthase (glutamine-hydrolyzing) (EC 6.3.5.5); glutaminase (EC 3.5.1.2). Genes: carA (Tmar_2050, E6SJH6)
  hydrogencarbonate + L-glutamine + 2 ATP + H2O = carbamoyl phosphate + L-glutamate + 2 ADP + phosphate + 2 H(+) [RHEA:18633]
  L-glutamine + H2O = L-glutamate + NH4(+) [RHEA:15889]
Step 1 of 3: carbamoyl-phosphate synthase (glutamine-hydrolyzing) (EC 6.3.5.5); carbamoyl-phosphate synthase (ammonia) (EC 6.3.4.16). Genes: carB (Tmar_2049, E6SJH5)
  hydrogencarbonate + L-glutamine + 2 ATP + H2O = carbamoyl phosphate + L-glutamate + 2 ADP + phosphate + 2 H(+) [RHEA:18633]
  hydrogencarbonate + NH4(+) + 2 ATP = carbamoyl phosphate + 2 ADP + phosphate + 2 H(+) [RHEA:18029]
Step 2 of 3: aspartate carbamoyltransferase (EC 2.1.3.2). Genes: pyrB (Tmar_2052, E6SJH8)
  carbamoyl phosphate + L-aspartate = N-carbamoyl-L-aspartate + phosphate + H(+) [RHEA:20013]
Step 3 of 3: dihydroorotase (EC 3.5.2.3). Genes: pyrC (Tmar_2051, E6SJH7)
  (S)-dihydroorotate + H2O = N-carbamoyl-L-aspartate + H(+) [RHEA:24296]

Sub-pathway: orotate from (S)-dihydroorotate (NAD(+) route)
Step 1 of 1: dihydroorotate dehydrogenase (NAD(+)) (EC 1.3.1.14). Genes: pyrD (Tmar_2047, E6SJH3)
  (S)-dihydroorotate + NAD(+) = orotate + NADH + H(+) [RHEA:13513]
  (S)-dihydroorotate + A = orotate + AH2 [RHEA:18073]

Sub-pathway: UMP from orotate
Step 1 of 2: orotate phosphoribosyltransferase (EC 2.4.2.10). Genes: pyrE (Tmar_2045, E6SJH1)
  orotidine 5'-phosphate + diphosphate = orotate + 5-phospho-alpha-D-ribose 1-diphosphate [RHEA:10380]
Step 2 of 2: orotidine-5'-phosphate decarboxylase (EC 4.1.1.23). Genes: pyrF (Tmar_2046, E6SJH2)
  orotidine 5'-phosphate + H(+) = UMP + CO2 [RHEA:11596]
